A KEGG organism pathway
Organism: Trifolium pratense (red clover) (Eukaryotes > Plants > Eudicots > Pea family)
Derived from the reference map by orthology, which does not show that the pathway is active here.

Genes
- 123893758: beta-galactosidase [K01190; EC 3.2.1.23]
- 123882365: alpha-mannosidase [K01191; EC 3.2.1.24]
- 123888177: probable alpha-mannosidase At5g13980 [K01191; EC 3.2.1.24]
- 123888179: LOW QUALITY PROTEIN: alpha-mannosidase At3g26720-like [K01191; EC 3.2.1.24]
- 123917972: probable alpha-mannosidase At5g13980 isoform X1 [K01191; EC 3.2.1.24]
- 123899361: alpha-L-fucosidase 1-like [K01206; EC 3.2.1.51]
- 123899484: alpha-L-fucosidase 1-like [K01206; EC 3.2.1.51]
- 123902701: alpha-L-fucosidase 1-like [K01206; EC 3.2.1.51]
- 123894815: cytosolic endo-beta-N-acetylglucosaminidase 1 [K01227; EC 3.2.1.96]
- 123914347: probable isoaspartyl peptidase/L-asparaginase 3 isoform X1 [K01444; EC 3.5.1.26]
- 123894134: beta-galactosidase 17 [K12309; EC 3.2.1.23]
- 123891527: beta-hexosaminidase 1 [K12373; EC 3.2.1.52]
- 123898212: beta-hexosaminidase 2 [K12373; EC 3.2.1.52]
- 123902635: beta-hexosaminidase 1-like [K12373; EC 3.2.1.52]
- 123902804: alpha-L-fucosidase 2-like [K15923; EC 3.2.1.51]
- 123902810: alpha-L-fucosidase 2 [K15923; EC 3.2.1.51]
- 123902825: non-lysosomal glucosylceramidase-like isoform X1 [K17108; EC 3.2.1.45]
- 123920906: non-lysosomal glucosylceramidase-like isoform X1 [K17108; EC 3.2.1.45]

Name of this pathway: Other glycan degradation - Trifolium pratense (red clover)
KEGG pathway tpra00511
Class: Metabolism > Glycan biosynthesis and metabolism
